MapMan bin: Photosynthesis > photophosphorylation > photosystem II > LHC-II complex > component LHCb5
Species: Chara braunii
Database: MapMan bin assignment (PLAZA 5.0)
Identifier: 1.1.1.1.3
Parent bin: Photosynthesis > photophosphorylation > photosystem II > LHC-II complex

Genes assigned to this bin (1):
- CBR_g40841
